MapMan bin: Protein modification > phosphorylation > protein aspartate phosphatase superfamily > FCP phosphatase families > subcluster E phosphatase
Species: Setaria italica
Database: MapMan bin assignment (PLAZA 5.0)
Identifier: 18.4.26.1.3
Parent bin: Protein modification > phosphorylation > protein aspartate phosphatase superfamily > FCP phosphatase families

Genes assigned to this bin (2):
- Seita.5G369800
- Seita.3G211900
